Organism: Populus trichocarpa
Source: MapMan bin assignment (PLAZA 5.0)

Genes assigned to this bin (1):
- LOC7492493 (uncharacterized LOC7492493)

MapMan bin: Nucleotide metabolism > purines > salvage pathway > hypoxanthine/guanine phosphoribosyltransferase
Identifier: 6.1.3.2
Parent bin: Nucleotide metabolism > purines > salvage pathway
